A KEGG organism pathway
Organism: Borreliella carolinensis (Prokaryotes > Bacteria > Spirochaetota > Borreliella)
The steps and any description are KEGG's general ones. This genome's genes are matched to them by orthology.

Reactions
* Acetyl-CoA => Acetoacetyl-CoA. 2 Acetyl-CoA <=> CoA + Acetoacetyl-CoA (R00238, EC 2.3.1.9). Catalysed by acetyl-CoA C-acetyltransferase: QIA18_00850.
* 2-Phosphoglycolate => Glycolate. 2-Phosphoglycolate + H2O <=> Glycolate + Orthophosphate (R01334, EC 3.1.3.18). Catalysed by phosphoglycolate phosphatase: QIA18_03705.
* Glycine => L-Serine. 5,10-Methylenetetrahydrofolate + Glycine + H2O <=> Tetrahydrofolate + L-Serine (R00945, EC 2.1.2.1). Catalysed by glycine hydroxymethyltransferase: glyA (QIA18_03295).

The pathway described above: Glyoxylate and dicarboxylate metabolism - Borreliella carolinensis
KEGG pathway bcaz00630
Class: Metabolism > Carbohydrate metabolism
